Bacterial cellulose biosynthesis in Methylocystis heyeri

Class: Glycan metabolism. Proteins placed by automatic annotation (unreviewed entries).

Member: cellulose synthase (UDP-forming) (EC 2.4.1.12). Genes: bcsA (H2LOC_019190, A0A6B8KKI2)
  [(1->4)-beta-D-glucosyl](n) + UDP-alpha-D-glucose = [(1->4)-beta-D-glucosyl](n+1) + UDP + H(+) [RHEA:19929]
Other members. Genes: H2LOC_019195 (A0A6B8KIY2)
